Phosphatidylserine biosynthesis in Manacus vitellinus

Class: Phospholipid metabolism. Proteins placed by automatic annotation (unreviewed entries).

Member: L-serine-phosphatidylethanolamine phosphatidyltransferase (EC 2.7.8.29). Genes: N305_09321 (A0A093QDB4)
  a 1,2-diacyl-sn-glycero-3-phosphoethanolamine + L-serine = a 1,2-diacyl-sn-glycero-3-phospho-L-serine + ethanolamine [RHEA:27606]
  1-(1Z-octadecenyl)-2-(5Z,8Z,11Z,14Z- eicosatetraenoyl)-sn-glycero-3-phosphoethanolamine + L-serine = 1-(1Z-octadecenyl)-2-(5Z,8Z,11Z,14Z-eicosatetraenoyl)-sn-glycero-3-phospho-L-serine + ethanolamine [RHEA:41604]
  1-hexadecanoyl-2-(4Z,7Z,10Z,13Z,16Z,19Z-docosahexaenoyl)-sn-glycero-3-phosphoethanolamine + L-serine = 1-hexadecanoyl-2-(4Z,7Z,10Z,13Z,16Z,19Z-docosahexaenoyl)-sn-glycero-3-phosphoserine + ethanolamine [RHEA:41488]
  1-octadecanoyl-2-(4Z,7Z,10Z,13Z,16Z,19Z-docosahexaenoyl)-sn-glycero-3-phosphoethanolamine + L-serine = 1-octadecanoyl-2-(4Z,7Z,10Z,13Z,16Z,19Z-docosahexaenoyl)-sn-glycero-3-phosphoserine + ethanolamine [RHEA:41492]
  1-hexadecanoyl-2-(9Z-octadecenoyl)-sn-glycero-3-phosphoethanolamine + L-serine = 1-hexadecanoyl-2-(9Z-octadecenoyl)-sn-glycero-3-phospho-L-serine + ethanolamine [RHEA:41484]
  1-(1Z-octadecenyl)-2-(4Z,7Z,10Z,13Z,16Z,19Z-docosahexaenoyl)-sn-glycero-3-phosphoethanolamine + L-serine = 1-(1Z-octadecenyl)-2-(4Z,7Z,10Z,13Z,16Z,19Z-docosahexaenoyl)-sn-glycero-3-phospho-L-serine + ethanolamine [RHEA:41496]
  1-octadecanoyl-2-(9Z-octadecenoyl)-sn-glycero-3-phosphoethanolamine + L-serine = 1-octadecanoyl-2-(9Z-octadecenoyl)-sn-glycero-3-phospho-L-serine + ethanolamine [RHEA:40795]
  1-(1Z-octadecenyl)-2-(9Z-octadecenoyl)-sn-glycero-3-phosphoethanolamine + L-serine = 1-(1Z-octadecenyl)-2-(9Z-octadecenoyl)-sn-glycero-3-phospho-L-serine + ethanolamine [RHEA:41600]
  1-octadecanoyl-2-(5Z,8Z,11Z,14Z)-eicosatetraenoyl-sn-glycero-3-phosphoethanolamine + L-serine = 1-octadecanoyl-2-(5Z,8Z,11Z,14Z)-eicosatetraenoyl-sn-glycero-3-phosphoserine + ethanolamine [RHEA:41500]
